Pathway: Caprolactam degradation - Pantoea vagans C9-1
KEGG pathway pva00930
Organism: Pantoea vagans C9-1 (Prokaryotes > Bacteria > Enterobacteria > Pantoea)
Projected from a reference pathway through KEGG orthologs, so not all of it need apply to this organism.
Class: Metabolism > Xenobiotics biodegradation and metabolism

## Reactions
* epsilon-Caprolactone => 6-Hydroxyhexanoic acid. epsilon-Caprolactone + H2O <=> 6-Hydroxyhexanoic acid (R03751, EC 3.1.1.17). Catalysed by gluconolactonase: Pvag_pPag30408.
* 5-Carboxy-2-pentenoyl-CoA => (3S)-3-Hydroxyadipyl-CoA. 5-Carboxy-2-pentenoyl-CoA + H2O <=> (3S)-3-Hydroxyadipyl-CoA (R06942, EC 4.2.1.17). Catalysed by 3-hydroxyacyl-CoA dehydrogenase / enoyl-CoA hydratase / 3-hydroxybutyryl-CoA epimerase: fadJ (Pvag_2148); 3-hydroxyacyl-CoA dehydrogenase / enoyl-CoA hydratase / 3-hydroxybutyryl-CoA epimerase / enoyl-CoA isomerase: fadB (Pvag_3442).
* (3S)-3-Hydroxyadipyl-CoA => 3-Oxoadipyl-CoA. (3S)-3-Hydroxyadipyl-CoA + NAD+ <=> 3-Oxoadipyl-CoA + NADH + H+ (R06941, EC 1.1.1.35). Catalysed by 3-hydroxyacyl-CoA dehydrogenase / enoyl-CoA hydratase / 3-hydroxybutyryl-CoA epimerase: fadJ; 3-hydroxyacyl-CoA dehydrogenase / enoyl-CoA hydratase / 3-hydroxybutyryl-CoA epimerase / enoyl-CoA isomerase: fadB.
* Cyclohexyl isocyanide => N-Cyclohexylformamide. N-Cyclohexylformamide <=> Cyclohexyl isocyanide + H2O (R05771, EC 4.2.1.103). Catalysed by cyclohexyl-isocyanide hydratase: Pvag_pPag30009.
